# Ascorbate and aldarate metabolism - Pocillopora damicornis (lace coral)
KEGG pathway pdam00053
Organism: Pocillopora damicornis (lace coral) (Eukaryotes > Animals > other Eumetazoa > Cnidarians)
Projected from a reference pathway through KEGG orthologs, so not all of it need apply to this organism.
Class: Metabolism > Carbohydrate metabolism

Ascorbate biosynthesis, animals, glucose-1P => ascorbate (module M00129, complete in this genome)
(1) D-Glucose 1-phosphate => UDP-glucose. UTP + D-Glucose 1-phosphate <=> Diphosphate + UDP-glucose (R00289, EC 2.7.7.9). Catalysed by UTP--glucose-1-phosphate uridylyltransferase: 113681419.
(2) UDP-glucose => UDP-glucuronate. UDP-glucose + H2O + 2 NAD+ <=> UDP-glucuronate + 2 NADH + 2 H+ (R00286, EC 1.1.1.22). Catalysed by UDPglucose 6-dehydrogenase: 113680517.
(3) UDP-glucuronate <=> beta-D-Glucuronoside. UDP-glucuronate + ROH <=> UDP + beta-D-Glucuronoside (R01383, EC 2.4.1.17). Catalysed by glucuronosyltransferase: 113672610, 113670667, 113676365, 113675379, 113666766, 113680799, 113679949, 113671419.
(4) beta-D-Glucuronoside => D-Glucuronate. H2O + beta-D-Glucuronoside <=> D-Glucuronate + Alcohol (R01478, EC 3.2.1.31). Catalysed by beta-glucuronidase: 113686499, 113686500, 113665527.
(5) D-Glucuronate <=> L-Gulonate. L-Gulonate + NADP+ <=> D-Glucuronate + NADPH + H+ (R01481, EC 1.1.1.2). Catalysed by alcohol dehydrogenase (NADP+): 113666755, 113678337.
(6) L-Gulonate <=> L-Gulono-1,4-lactone. L-Gulono-1,4-lactone + H2O <=> L-Gulonate (R02933, EC 3.1.1.17). Catalysed by gluconolactonase: 113665782.
(7) L-Gulono-1,4-lactone => Ascorbate. L-Gulono-1,4-lactone + Oxygen <=> L-xylo-Hexulonolactone + Hydrogen peroxide (R03184, EC 1.1.3.8). Catalysed by L-gulonolactone oxidase: 113684795, 113666867. Then: Ascorbate <=> L-xylo-Hexulonolactone (R00647). Non-enzymatic. Alternatively: L-Gulono-1,4-lactone + Oxygen <=> Ascorbate + Hydrogen peroxide (R10053, EC 1.1.3.8). Catalysed by L-gulonolactone oxidase: 113684795, 113666867.

Further reactions
  myo-Inositol => D-Glucuronate. myo-Inositol + Oxygen <=> D-Glucuronate + H2O (R01184, EC 1.13.99.1). Catalysed by inositol oxygenase: 113668898.
  UDP-glucuronate => D-Glucuronate. UDP-glucuronate + H2O <=> UDP + D-Glucuronate (R08615, EC 2.4.1.17). Catalysed by glucuronosyltransferase: 113672610, 113670667, 113676365, 113675379, 113666766, 113680799, 113679949, 113671419.
  D-Glucuronolactone <=> D-Glucarate. D-Glucuronolactone + NAD+ + 2 H2O <=> D-Glucarate + NADH + H+ (R02957, EC 1.2.1.3). Catalysed by aldehyde dehydrogenase (NAD+): 113684511, 113665085, 113677271; aldehyde dehydrogenase family 9 member A1: 113684365; aldehyde dehydrogenase family 7 member A1: 113675597.
  2,5-Dioxopentanoate <=> 2-Oxoglutarate. 2,5-Dioxopentanoate + NADP+ + H2O <=> 2-Oxoglutarate + NADPH + H+ (R00264, EC 1.2.1.3). Catalysed by aldehyde dehydrogenase (NAD+): 113684511, 113665085, 113677271.
  Ascorbate => Dehydroascorbate. Oxygen + 2 Ascorbate <=> 2 Dehydroascorbate + 2 H2O (R00068, EC 1.10.3.3). Catalysed by L-ascorbate oxidase: 113682968.

Modules complete in this genome
  Ascorbate biosynthesis, animals, glucose-1P => ascorbate (M00129)
